MapMan bin: Solute transport > primary active transport > VHP PPase family
Species: Brassica rapa
Database: MapMan bin assignment (PLAZA 5.0)
Identifier: 24.1.4
Parent bin: Solute transport > primary active transport
Child terms with annotated genes: Solute transport > primary active transport > VHP PPase family > proton-translocating pyrophosphatase (VHP1) (4); Solute transport > primary active transport > VHP PPase family > proton-translocating pyrophosphatase (VHP2) (2)

Solute transport > primary active transport > VHP PPase family > proton-translocating pyrophosphatase (VHP1) (4):
BraA09t41498Z, BraA07t32024Z, BraA08t35074Z, BraA06t24345Z

Solute transport > primary active transport > VHP PPase family > proton-translocating pyrophosphatase (VHP2) (2):
- BraA02t07246Z
- BraA07t31917Z
